# Protein homeostasis > ubiquitin-proteasome system > ubiquitin-fold protein deconjugation > RUB deconjugation > deneddylase activities > deneddylase (DEN1)

Organism: Calamus simplicifolius
Source: MapMan bin assignment (PLAZA 5.0)

Genes assigned to this bin (1):
- CALSI_Maker00038462

Identifier: 19.2.3.3.2.3
Parent bin: Protein homeostasis > ubiquitin-proteasome system > ubiquitin-fold protein deconjugation > RUB deconjugation > deneddylase activities
